Organism: Beta vulgaris
Source: MapMan bin assignment (PLAZA 5.0)

Genes assigned to this bin (2):
- EL10Ac4g08569
- EL10Ac6g13670

MapMan bin: Nucleotide metabolism > deoxynucleotides > catabolism > deoxyguanidine triphosphatase (VEN4)
Identifier: 6.3.3.3
Parent bin: Nucleotide metabolism > deoxynucleotides > catabolism
